Organism: Marchantia polymorpha
Source: MapMan bin assignment (MapMan store resource 538)

Genes assigned to this bin (1):
- mapoly0007s0196

MapMan bin: Protein biosynthesis > ribosome biogenesis > small ribosomal subunit (SSU) > SSU processome > pre-40S ribosomal subunit nuclear assembly > MPP10 module > assembly factor (Imp3)
Identifier: 17.1.3.2.1.1.1
Parent bin: Protein biosynthesis > ribosome biogenesis > small ribosomal subunit (SSU) > SSU processome > pre-40S ribosomal subunit nuclear assembly > MPP10 module
